L-histidine biosynthesis in Grimontia marina

Class: Amino-acid biosynthesis. Proteins placed by automatic annotation (unreviewed entries).

Sub-pathway: L-histidine from 5-phospho-alpha-D-ribose 1-diphosphate
Step 1 of 9: ATP phosphoribosyltransferase (EC 2.4.2.17). Genes: hisG (GMA8713_00286, A0A128ET10)
  1-(5-phospho-beta-D-ribosyl)-ATP + diphosphate = 5-phospho-alpha-D-ribose 1-diphosphate + ATP [RHEA:18473]
Step 3 of 9: phosphoribosyl-AMP cyclohydrolase (EC 3.5.4.19); phosphoribosyl-ATP diphosphatase (EC 3.6.1.31). Genes: hisE (GMA8713_00279, A0A128EU30)
  1-(5-phospho-beta-D-ribosyl)-5'-AMP + H2O = 1-(5-phospho-beta-D-ribosyl)-5-[(5-phospho-beta-D-ribosylamino)methylideneamino]imidazole-4-carboxamide [RHEA:20049]
  1-(5-phospho-beta-D-ribosyl)-ATP + H2O = 1-(5-phospho-beta-D-ribosyl)-5'-AMP + diphosphate + H(+) [RHEA:22828]
Step 4 of 9: 1-(5-phosphoribosyl)-5-[(5-phosphoribosylamino)methylideneamino]imidazole-4-carboxamide isomerase (EC 5.3.1.16). Genes: hisA (GMA8713_00281, A0A128EUP8)
  1-(5-phospho-beta-D-ribosyl)-5-[(5-phospho-beta-D-ribosylamino)methylideneamino]imidazole-4-carboxamide = 5-[(5-phospho-1-deoxy-D-ribulos-1-ylimino)methylamino]-1-(5-phospho-beta-D-ribosyl)imidazole-4-carboxamide [RHEA:15469]
Step 5 of 9: imidazole glycerol-phosphate synthase (EC 4.3.2.10). Genes: hisF (GMA8713_00280, A0A128ET08)
  5-[(5-phospho-1-deoxy-D-ribulos-1-ylimino)methylamino]-1-(5-phospho-beta-D-ribosyl)imidazole-4-carboxamide + L-glutamine = D-erythro-1-(imidazol-4-yl)glycerol 3-phosphate + 5-amino-1-(5-phospho-beta-D-ribosyl)imidazole-4-carboxamide + L-glutamate + H(+) [RHEA:24793]
Step 5 of 9: imidazole glycerol-phosphate synthase (EC 4.3.2.10); glutaminase (EC 3.5.1.2). Genes: hisH (GMA8713_00282, A0A128ESU3)
  5-[(5-phospho-1-deoxy-D-ribulos-1-ylimino)methylamino]-1-(5-phospho-beta-D-ribosyl)imidazole-4-carboxamide + L-glutamine = D-erythro-1-(imidazol-4-yl)glycerol 3-phosphate + 5-amino-1-(5-phospho-beta-D-ribosyl)imidazole-4-carboxamide + L-glutamate + H(+) [RHEA:24793]
  L-glutamine + H2O = L-glutamate + NH4(+) [RHEA:15889]
Step 6 of 9: imidazoleglycerol-phosphate dehydratase (EC 4.2.1.19); histidinol-phosphatase (EC 3.1.3.15). Genes: hisB_1 (GMA8713_00283, A0A128EUM2)
  D-erythro-1-(imidazol-4-yl)glycerol 3-phosphate = 3-(imidazol-4-yl)-2-oxopropyl phosphate + H2O [RHEA:11040]
  L-histidinol phosphate + H2O = L-histidinol + phosphate [RHEA:14465]
Step 7 of 9: histidinol-phosphate transaminase (EC 2.6.1.9). Genes: hisC (GMA8713_00284, A0A128ET18)
  L-histidinol phosphate + 2-oxoglutarate = 3-(imidazol-4-yl)-2-oxopropyl phosphate + L-glutamate [RHEA:23744]
Step 9 of 9: histidinol dehydrogenase (EC 1.1.1.23). Genes: hisD (GMA8713_00285, A0A128EUQ8)
  L-histidinol + 2 NAD(+) + H2O = L-histidine + 2 NADH + 3 H(+) [RHEA:20641]

Not placed at a step:
Other members. Genes: hisB_2 (GMA8713_05244, A0A128FLN2)
